A KEGG organism pathway
Organism: Candidatus Endolissoclinum faulkneri L2 (Prokaryotes > Bacteria > Alphaproteobacteria > Endolissoclinum)
Derived from the reference map by orthology, which does not show that the pathway is active here.

Reactions:
- L-Glutamate <=> Ammonia + 2-Oxoglutarate. L-Glutamate + NAD+ + H2O <=> 2-Oxoglutarate + Ammonia + NADH + H+ (R00243, EC 1.4.1.2). Catalysed by glutamate dehydrogenase: A1OE_730.
- L-Glutamate => L-Glutamine. ATP + L-Glutamate + Ammonia <=> ADP + Orthophosphate + L-Glutamine (R00253, EC 6.3.1.2). Catalysed by glutamine synthetase: A1OE_1260, glnA (A1OE_788).
- L-Glutamine => Ammonia + L-Glutamate. L-Glutamine + H2O <=> L-Glutamate + Ammonia (R00256, EC 3.5.1.2, 6.3.5.5). Catalysed by carbamoyl-phosphate synthase large subunit: carB (A1OE_277); carbamoyl-phosphate synthase small subunit: carA (A1OE_274); phosphoribosylformylglycinamidine synthase subunit PurQ / glutaminase: purQ (A1OE_1129).
- L-Glutamine => Carbamoyl phosphate. 2 ATP + L-Glutamine + HCO3- + H2O <=> 2 ADP + Orthophosphate + L-Glutamate + Carbamoyl phosphate (R00575, EC 6.3.5.5). Catalysed by carbamoyl-phosphate synthase large subunit: carB; carbamoyl-phosphate synthase small subunit: carA.
- L-Glutamine => D-Glucosamine 6-phosphate. L-Glutamine + D-Fructose 6-phosphate <=> L-Glutamate + D-Glucosamine 6-phosphate (R00768, EC 2.6.1.16). Catalysed by glutamine---fructose-6-phosphate transaminase (isomerizing): glmS (A1OE_143).
- L-Glutamine => 5-Phosphoribosylamine. 5-Phosphoribosylamine + Diphosphate + L-Glutamate <=> L-Glutamine + 5-Phospho-alpha-D-ribose 1-diphosphate + H2O (R01072, EC 2.4.2.14). Catalysed by amidophosphoribosyltransferase: purF (A1OE_1059).
- Pyruvate => L-Alanine. L-Alanine + NAD+ + H2O <=> Pyruvate + Ammonia + NADH + H+ (R00396, EC 1.4.1.1). Catalysed by alanine dehydrogenase: ald (A1OE_1257).
- L-Aspartate <=> Oxaloacetate. L-Aspartate + 2-Oxoglutarate <=> Oxaloacetate + L-Glutamate (R00355, EC 2.6.1.1). Catalysed by aspartate aminotransferase: A1OE_1367.
- L-Aspartate => N6-(1,2-Dicarboxyethyl)-AMP. GTP + IMP + L-Aspartate <=> GDP + Orthophosphate + N6-(1,2-Dicarboxyethyl)-AMP (R01135, EC 6.3.4.4). Catalysed by adenylosuccinate synthase: purA (A1OE_146).
- N6-(1,2-Dicarboxyethyl)-AMP => Fumarate. N6-(1,2-Dicarboxyethyl)-AMP <=> Fumarate + AMP (R01083, EC 4.3.2.2). Catalysed by adenylosuccinate lyase: purB (A1OE_1272).
- L-Aspartate => N-Carbamoyl-L-aspartate. Carbamoyl phosphate + L-Aspartate <=> Orthophosphate + N-Carbamoyl-L-aspartate (R01397, EC 2.1.3.2). Catalysed by aspartate carbamoyltransferase catalytic subunit: pyrB (A1OE_1459).
- L-Aspartate => N-(L-Arginino)succinate. ATP + L-Citrulline + L-Aspartate <=> AMP + Diphosphate + N-(L-Arginino)succinate (R01954, EC 6.3.4.5). Catalysed by argininosuccinate synthase: argG (A1OE_670).
- N-(L-Arginino)succinate => Fumarate. N-(L-Arginino)succinate <=> Fumarate + L-Arginine (R01086, EC 4.3.2.1). Catalysed by argininosuccinate lyase: argH (A1OE_636).

Name of this pathway: Alanine, aspartate and glutamate metabolism - Candidatus Endolissoclinum faulkneri L2
KEGG pathway thal00250
Class: Metabolism > Amino acid metabolism
